# PGSC0003DMG400022667 targets

Organism: Solanum tuberosum
Source: PlantRegMap
Method: promoter scan with the factor's binding motif, no further support

Genes with the motif in their promoter (874):
PGSC0003DMG400006104, PGSC0003DMG400003000, PGSC0003DMG400010179, PGSC0003DMG400031151, PGSC0003DMG400031139, PGSC0003DMG400006312, PGSC0003DMG400028318, PGSC0003DMG400044903, PGSC0003DMG402024163, PGSC0003DMG400042489, PGSC0003DMG400016165, PGSC0003DMG400007232, PGSC0003DMG400027600, PGSC0003DMG400022796, PGSC0003DMG400006954, PGSC0003DMG400003569, PGSC0003DMG400020140, PGSC0003DMG400032139, PGSC0003DMG400034871, PGSC0003DMG400041175, PGSC0003DMG400041724, PGSC0003DMG400010663, PGSC0003DMG402011202, PGSC0003DMG400045947, PGSC0003DMG400037794,
PGSC0003DMG400005969, PGSC0003DMG400040905, PGSC0003DMG400010074, PGSC0003DMG400009398, PGSC0003DMG400037011, PGSC0003DMG400042595, PGSC0003DMG400009907, PGSC0003DMG400027118, PGSC0003DMG400044007, PGSC0003DMG400043621, PGSC0003DMG400000806, PGSC0003DMG400011649, PGSC0003DMG400038826, PGSC0003DMG400017563, PGSC0003DMG400001847, PGSC0003DMG400011644, PGSC0003DMG400031074, PGSC0003DMG400006217, PGSC0003DMG400004776, PGSC0003DMG400026941, PGSC0003DMG403008678, PGSC0003DMG400038474, PGSC0003DMG400023936, PGSC0003DMG400022269, PGSC0003DMG400000150,
PGSC0003DMG400044798, PGSC0003DMG400042939, PGSC0003DMG400013468, PGSC0003DMG400010175, PGSC0003DMG400001496, PGSC0003DMG400006918, PGSC0003DMG400012174, PGSC0003DMG400009350, PGSC0003DMG400045450, PGSC0003DMG400030221, AMYA1, PGSC0003DMG400041782, PGSC0003DMG400024803, PGSC0003DMG400000388, PGSC0003DMG400015642, PGSC0003DMG400017491, PGSC0003DMG400024872, PGSC0003DMG400007876, PGSC0003DMG400027667, PGSC0003DMG400037779, PGSC0003DMG400037690, PGSC0003DMG402028319, PGSC0003DMG400046824, PGSC0003DMG400045009, PGSC0003DMG401018005,
PGSC0003DMG400014996, PGSC0003DMG400039759, PGSC0003DMG400028073, PGSC0003DMG400022248, PGSC0003DMG400045918, PGSC0003DMG400009158, PGSC0003DMG400044961, PGSC0003DMG400023008, PGSC0003DMG402030312, PGSC0003DMG400038238, PGSC0003DMG400026476, PGSC0003DMG400006040, PGSC0003DMG400041701, PGSC0003DMG400037282, PGSC0003DMG401012439, PGSC0003DMG400011143, PGSC0003DMG400024980, PGSC0003DMG400015112, PGSC0003DMG400035907, PGSC0003DMG400021302, PGSC0003DMG400034882, PGSC0003DMG400017561, PGSC0003DMG400047246, DFR, PGSC0003DMG400021008,
PGSC0003DMG400045517, PGSC0003DMG400017969, PGSC0003DMG400012257, PGSC0003DMG400038012, PGSC0003DMG400017433, PGSC0003DMG400013717, PGSC0003DMG400017881, PGSC0003DMG400034812, PGSC0003DMG400043679, PGSC0003DMG400044221, PGSC0003DMG400018339, PGSC0003DMG400036840, PGSC0003DMG400023384, PGSC0003DMG400011840, PGSC0003DMG400025781, PGSC0003DMG400031099, PGSC0003DMG400004599, PGSC0003DMG400043040, PGSC0003DMG402020715, SAP3, PGSC0003DMG400009947, PGSC0003DMG400010646, PGSC0003DMG400007243, PGSC0003DMG400028038, PGSC0003DMG401006195,
PGSC0003DMG400001361, PGSC0003DMG400030435, PGSC0003DMG401027256, PGSC0003DMG400038667, PGSC0003DMG400022829, PGSC0003DMG400029301, PGSC0003DMG400042080, PGSC0003DMG400023528, PGSC0003DMG400035246, PGSC0003DMG400028373, PGSC0003DMG400009499, PGSC0003DMG400038674, PGSC0003DMG402025923, PGSC0003DMG400000295, PGSC0003DMG400014767, PGSC0003DMG400009808, PGSC0003DMG400020756, PGSC0003DMG400008060, PGSC0003DMG400012341, PGSC0003DMG400013121, PGSC0003DMG400004285, PGSC0003DMG400010239, PGSC0003DMG400002243, PGSC0003DMG401013075, PGSC0003DMG400039820,
PGSC0003DMG400007090, PGSC0003DMG400026701, PGSC0003DMG400005867, PGSC0003DMG400030544, PGSC0003DMG401025863, PGSC0003DMG400029305, PGSC0003DMG400031092, PGSC0003DMG400018429, PGSC0003DMG400017447, PGSC0003DMG400031267, PGSC0003DMG400022160, PGSC0003DMG400028491, PGSC0003DMG400005849, PGSC0003DMG400015612, PGSC0003DMG401014601, PGSC0003DMG400007144, PGSC0003DMG400020139, PGSC0003DMG400026284, PGSC0003DMG400008817, PGSC0003DMG400046789, PGSC0003DMG400003850, PGSC0003DMG400027171, PGSC0003DMG400039345, PGSC0003DMG401029961, PGSC0003DMG400022639,
PGSC0003DMG400021099, PGSC0003DMG400035105, PGSC0003DMG400038416, PGSC0003DMG400045105, PGSC0003DMG400024062, PGSC0003DMG400021520, PGSC0003DMG400005757, PGSC0003DMG400010037, PGSC0003DMG400018854, PGSC0003DMG400038806, PGSC0003DMG400041445, PGSC0003DMG400015370, PGSC0003DMG400007279, PGSC0003DMG400015736, PGSC0003DMG400027849, PGSC0003DMG400008170, PGSC0003DMG400000336, PGSC0003DMG400042637, PGSC0003DMG400040755, PGSC0003DMG400026283, PGSC0003DMG400034308, PGSC0003DMG400003999, PGSC0003DMG400029926, PGSC0003DMG400027891, PGSC0003DMG400028855,
PGSC0003DMG400002149, PGSC0003DMG400046001, PGSC0003DMG400025215, PGSC0003DMG400012480, PGSC0003DMG400029965, PGSC0003DMG400013911, PGSC0003DMG400045801, PGSC0003DMG400029194, PGSC0003DMG400045233, PGSC0003DMG400042867, PGSC0003DMG400024795, PGSC0003DMG400016281, PGSC0003DMG400002320, PGSC0003DMG400008547, PGSC0003DMG400008499, PGSC0003DMG400032567, PGSC0003DMG400045495, PGSC0003DMG400027602, PGSC0003DMG400016189, PGSC0003DMG402030729, PGSC0003DMG400046172, PGSC0003DMG400034543, PGSC0003DMG400021768, PGSC0003DMG400018645, PGSC0003DMG400037524,
PGSC0003DMG400042690, PGSC0003DMG401010449, PGSC0003DMG400007950, PGSC0003DMG400008869, PGSC0003DMG400008124, PGSC0003DMG400011216, PGSC0003DMG401013914, PGSC0003DMG400029851, PGSC0003DMG400018356, PGSC0003DMG400045651, PGSC0003DMG400034843, PGSC0003DMG400003717, PGSC0003DMG400019123, PGSC0003DMG400007557, PGSC0003DMG400025053, PGSC0003DMG401002349, PGSC0003DMG402027917, PGSC0003DMG400007383, PGSC0003DMG400008981, PGSC0003DMG400036857, PGSC0003DMG400023512, PGSC0003DMG400039861, PGSC0003DMG400026611, PGSC0003DMG400021711, PGSC0003DMG401027085,
PGSC0003DMG400000167, PGSC0003DMG400046842, PGSC0003DMG400041682, PGSC0003DMG400020592, PGSC0003DMG400047113, PGSC0003DMG400034809, PGSC0003DMG400044114, PGSC0003DMG400040917, PGSC0003DMG400035172, PGSC0003DMG400017181, PGSC0003DMG400038942, PGSC0003DMG400043699, PGSC0003DMG400029814, PGSC0003DMG400013982, PGSC0003DMG400044375, PGSC0003DMG400034493, PGSC0003DMG400036199, PGSC0003DMG400025839, PGSC0003DMG400043495, PGSC0003DMG400017643, PGSC0003DMG400029524, PGSC0003DMG400020005, PGSC0003DMG400018842, PGSC0003DMG400031842, PGSC0003DMG403015244,
PGSC0003DMG400001455, PGSC0003DMG400028648, PGSC0003DMG400026963, PGSC0003DMG400005773, PGSC0003DMG400037060, PGSC0003DMG400001097, PGSC0003DMG400023216, PGSC0003DMG400037447, PGSC0003DMG400009555, PGSC0003DMG400044434, PGSC0003DMG400039813, PGSC0003DMG400030721, PGSC0003DMG400035149, PGSC0003DMG400035743, PGSC0003DMG400001765, PGSC0003DMG400008123, PGSC0003DMG400014251, PGSC0003DMG400045646, PGSC0003DMG400016306, PGSC0003DMG400010170, PGSC0003DMG400040879, PGSC0003DMG400018492, PGSC0003DMG400015242, PGSC0003DMG400030052, PGSC0003DMG400042700,
PGSC0003DMG400036138, PGSC0003DMG400036028, PGSC0003DMG400023033, PGSC0003DMG400030571, PGSC0003DMG400006618, PGSC0003DMG403027860, PGSC0003DMG400030209, PGSC0003DMG400018665, PGSC0003DMG400044532, PGSC0003DMG400010893, PGSC0003DMG400007805, PGSC0003DMG400001736, PGSC0003DMG400035889, PGSC0003DMG400014407, PGSC0003DMG400023074, PGSC0003DMG400019998, STMYB44, PGSC0003DMG400020829, PGSC0003DMG400023525, PGSC0003DMG400030756, PGSC0003DMG400037669, PGSC0003DMG400043652, PGSC0003DMG400017562, PGSC0003DMG400018428, PGSC0003DMG400003828,
PGSC0003DMG400039600, PGSC0003DMG400044874, PGSC0003DMG401019261, PGSC0003DMG400030558, PGSC0003DMG400022467, PGSC0003DMG400009310, PGSC0003DMG400003978, PGSC0003DMG400008932, PGSC0003DMG400000161, PGSC0003DMG400010504, PGSC0003DMG400019612, PGSC0003DMG400012489, PGSC0003DMG400003365, PGSC0003DMG401025960, PGSC0003DMG400045794, PGSC0003DMG400020346, PGSC0003DMG400023353, PGSC0003DMG400008867, PGSC0003DMG400008574, PGSC0003DMG402019061, PGSC0003DMG400046701, PGSC0003DMG400034331, PGSC0003DMG400019653, PGSC0003DMG400022304, PGSC0003DMG400044076,
PGSC0003DMG400036242, PGSC0003DMG400043337, PGSC0003DMG400041191, PGSC0003DMG402011998, PGSC0003DMG400015303, PGSC0003DMG400018500, PGSC0003DMG400041423, PGSC0003DMG400026846, PGSC0003DMG400015374, PGSC0003DMG401020055, PGSC0003DMG400023908, PGSC0003DMG400042128, PGSC0003DMG402009228, PGSC0003DMG400005176, PGSC0003DMG400017777, PGSC0003DMG400008145, PGSC0003DMG400001813, PGSC0003DMG400042533, PGSC0003DMG400038890, PGSC0003DMG400045368, PGSC0003DMG400005151, PGSC0003DMG402000111, PGSC0003DMG400004538, PGSC0003DMG400039788, PGSC0003DMG400035911,
PGSC0003DMG400014395, PGSC0003DMG400003326, PGSC0003DMG400039976, PGSC0003DMG400030853, PGSC0003DMG400046780, PGSC0003DMG400011291, PGSC0003DMG402008890, PGSC0003DMG400011194, PGSC0003DMG400021344, PGSC0003DMG400010363, PGSC0003DMG400004204, PGSC0003DMG401012455, PGSC0003DMG400000116, PGSC0003DMG400026214, PGSC0003DMG400042613, PGSC0003DMG400007442, PGSC0003DMG400006632, PGSC0003DMG400015731, PGSC0003DMG400003739, PGSC0003DMG400007337, PGSC0003DMG400013311, PGSC0003DMG400029273, PGSC0003DMG400026163, PGSC0003DMG400028064, PGSC0003DMG401026992,
PGSC0003DMG400035352, PGSC0003DMG400039277, PGSC0003DMG400030824, PGSC0003DMG400020009, PGSC0003DMG400011328, PGSC0003DMG400047013, PGSC0003DMG400021702, PGSC0003DMG402019086, PGSC0003DMG400029787, PGSC0003DMG400008931, PGSC0003DMG400022819, PGSC0003DMG400038764, PGSC0003DMG400004807, PGSC0003DMG400001464, PGSC0003DMG401026034, PGSC0003DMG400034951, PGSC0003DMG400037888, PGSC0003DMG400027373, PGSC0003DMG400014368, PGSC0003DMG400011088, PGSC0003DMG400030614, PGSC0003DMG400002992, PGSC0003DMG400007218, PGSC0003DMG400026583, PGSC0003DMG401029222,
PGSC0003DMG400034322, PGSC0003DMG400023059, PGSC0003DMG400018566, PGSC0003DMG400002729, PGSC0003DMG400014299, PGSC0003DMG400006434, PGSC0003DMG400045354, PGSC0003DMG400040452, PGSC0003DMG400026386, PGSC0003DMG400010062, PGSC0003DMG400026401, PGSC0003DMG400005934, PGSC0003DMG400001792, PGSC0003DMG400022349, PGSC0003DMG400006793, PGSC0003DMG400042002, PGSC0003DMG400018323, PGSC0003DMG400018605, PGSC0003DMG400024452, PGSC0003DMG400007581, PGSC0003DMG400006190, PGSC0003DMG400041679, PGSC0003DMG400024799, PGSC0003DMG400025528, PGSC0003DMG401002701,
PGSC0003DMG400020110, PGSC0003DMG400040438, PGSC0003DMG400020507, PGSC0003DMG400005020, PGSC0003DMG400039297, PGSC0003DMG400012282, PGSC0003DMG400028662, PGSC0003DMG402010449, PGSC0003DMG400003278, PGSC0003DMG400046406, PGSC0003DMG400021140, PGSC0003DMG400016634, PGSC0003DMG400038891, PGSC0003DMG400020812, PGSC0003DMG400000706, PGSC0003DMG400040823, PGSC0003DMG400035582, PGSC0003DMG400017949, PGSC0003DMG400017957, PGSC0003DMG400022190, PGSC0003DMG400041453, PGSC0003DMG400021801, PGSC0003DMG400005786, PGSC0003DMG400040650, PGSC0003DMG400024687,
PGSC0003DMG400020114, PGSC0003DMG400039562, PGSC0003DMG400014420, PGSC0003DMG400023487, PGSC0003DMG400037005, PGSC0003DMG400014163, PGSC0003DMG400028430, PGSC0003DMG402029961, PGSC0003DMG400018100, PGSC0003DMG400017543, PGSC0003DMG401000083, PGSC0003DMG400011606, PGSC0003DMG400004161, PGSC0003DMG400033581, PGSC0003DMG400006620, PGSC0003DMG402017980, PGSC0003DMG400022196, PGSC0003DMG400041511, PGSC0003DMG400011980, PGSC0003DMG401023845, PGSC0003DMG400037357, PGSC0003DMG400011025, PGSC0003DMG400029754, PGSC0003DMG400029644, PGSC0003DMG401001116,
PGSC0003DMG400028502, PGSC0003DMG400016785, PGSC0003DMG400023930, PGSC0003DMG400017589, PGSC0003DMG400040199, PGSC0003DMG400033126, PGSC0003DMG400003291, PGSC0003DMG400000365, PGSC0003DMG401019226, PGSC0003DMG400035490, PGSC0003DMG400026173, PGSC0003DMG400044295, PGSC0003DMG400023317, PGSC0003DMG400012349, PGSC0003DMG400022698, PGSC0003DMG400005187, PGSC0003DMG400042974, PGSC0003DMG400012740, PGSC0003DMG400014276, PGSC0003DMG400002225, PGSC0003DMG400014907, PGSC0003DMG401011006, PGSC0003DMG400034514, PGSC0003DMG400039687, PGSC0003DMG400010853,
PGSC0003DMG400019361, PGSC0003DMG400010741, PGSC0003DMG400021515, PGSC0003DMG400039890, PGSC0003DMG401023336, PGSC0003DMG400009957, PGSC0003DMG400044819, PGSC0003DMG400038112, PGSC0003DMG400017455, PGSC0003DMG400004373, PGSC0003DMG402028588, PGSC0003DMG400046587, PGSC0003DMG400044575, PGSC0003DMG400039436, PGSC0003DMG400003877, PGSC0003DMG400007817, PGSC0003DMG400030464, PGSC0003DMG400039595, PGSC0003DMG400026230, PGSC0003DMG400012129, PGSC0003DMG402000528, PGSC0003DMG400006612, PGSC0003DMG400013449, PGSC0003DMG402004707, PGSC0003DMG400011809,
PGSC0003DMG400007196, PGSC0003DMG400022219, PGSC0003DMG400040986, PGSC0003DMG400000282, PGSC0003DMG400011009, PGSC0003DMG400010728, PGSC0003DMG402023336, PGSC0003DMG400031232, PGSC0003DMG401016407, PGSC0003DMG400015280, PGSC0003DMG402025863, PGSC0003DMG400018939, PGSC0003DMG400008940, PGSC0003DMG400014406, PGSC0003DMG400041904, PGSC0003DMG400042053, PGSC0003DMG401000105, PGSC0003DMG400021418, PGSC0003DMG400034509, PGSC0003DMG401018896, PGSC0003DMG401014514, PGSC0003DMG400015556, PGSC0003DMG400015727, PGSC0003DMG400025894, PGSC0003DMG400021378,
PGSC0003DMG400018972, PGSC0003DMG400025324, PGSC0003DMG400025254, PGSC0003DMG400035800, PGSC0003DMG400023560, PGSC0003DMG400045412, PGSC0003DMG400026162, PGSC0003DMG400011503, PGSC0003DMG400004510, PGSC0003DMG400031789, PGSC0003DMG400013716, PGSC0003DMG400030185, PGSC0003DMG400020319, PGSC0003DMG400042579, PGSC0003DMG400019621, PGSC0003DMG400044522, PGSC0003DMG400045512, PGSC0003DMG400008004, PGSC0003DMG400001077, PGSC0003DMG403013914, PGSC0003DMG402028532, PGSC0003DMG400006991, PGSC0003DMG400035146, PGSC0003DMG400038349, PGSC0003DMG400018087,
PGSC0003DMG400026346, PGSC0003DMG400040250, PGSC0003DMG400011597, PGSC0003DMG400044678, PGSC0003DMG400025776, PGSC0003DMG400026987, PGSC0003DMG400006486, PGSC0003DMG400042392, PGSC0003DMG400024978, PGSC0003DMG402012227, PGSC0003DMG400015992, PGSC0003DMG400024032, PGSC0003DMG400026343, PGSC0003DMG400016673, PGSC0003DMG400002723, PGSC0003DMG400027130, PGSC0003DMG400017891, PGSC0003DMG400029845, PGSC0003DMG400034950, PGSC0003DMG402019891, PGSC0003DMG400002955, PGSC0003DMG400018990, PGSC0003DMG400028637, PGSC0003DMG400040134, PGSC0003DMG400035250,
PGSC0003DMG400042550, PGSC0003DMG400037128, PGSC0003DMG402014864, PGSC0003DMG400037488, PGSC0003DMG400025008, PGSC0003DMG400008215, PGSC0003DMG400024475, PGSC0003DMG400021135, PGSC0003DMG400018418, PGSC0003DMG400026567, PGSC0003DMG401028513, PGSC0003DMG400028209, PGSC0003DMG400002819, PGSC0003DMG400004885, PGSC0003DMG400023011, PGSC0003DMG400041044, PGSC0003DMG400017422, PGSC0003DMG400013346, PGSC0003DMG400006594, PGSC0003DMG400038189, PGSC0003DMG400015770, PGSC0003DMG400004055, PGSC0003DMG400034905, PGSC0003DMG400038271, PGSC0003DMG400005293,
PGSC0003DMG400021606, PGSC0003DMG402010558, PGSC0003DMG400016400, PGSC0003DMG400027457, PGSC0003DMG400036402, PGSC0003DMG400043194, PGSC0003DMG400026477, PGSC0003DMG400016367, PGSC0003DMG400023037, PGSC0003DMG400012319, PGSC0003DMG400044539, PGSC0003DMG400007037, PGSC0003DMG400016200, PGSC0003DMG400000398, PGSC0003DMG400025527, PGSC0003DMG402027166, PGSC0003DMG401004726, PGSC0003DMG400043858, PGSC0003DMG400002026, PGSC0003DMG400020760, PGSC0003DMG400005677, PGSC0003DMG402032495, PGSC0003DMG400042623, PGSC0003DMG400020936, PGSC0003DMG402022702,
PGSC0003DMG400012722, PGSC0003DMG400010742, PGSC0003DMG400023063, PGSC0003DMG400039949, PGSC0003DMG400045558, PGSC0003DMG400039931, PGSC0003DMG400045585, PGSC0003DMG400041130, PGSC0003DMG400008862, PGSC0003DMG400014757, PGSC0003DMG400022988, PGSC0003DMG400038893, PGSC0003DMG402014514, PGSC0003DMG400003129, PGSC0003DMG400040928, PGSC0003DMG402004870, PGSC0003DMG401013065, PGSC0003DMG400036367, PGSC0003DMG400004176, PGSC0003DMG400024525, PGSC0003DMG400040240, PGSC0003DMG400011311, PGSC0003DMG400041218, PGSC0003DMG400003284, PGSC0003DMG400019271,
PGSC0003DMG402018777, PGSC0003DMG400031150, PGSC0003DMG400025276, PGSC0003DMG400042114, PGSC0003DMG400013095, PGSC0003DMG400001971, PGSC0003DMG400024263, PGSC0003DMG400024335, PGSC0003DMG400028866, PGSC0003DMG400014253, PGSC0003DMG400007081, PGSC0003DMG400009072, PGSC0003DMG400014505, PGSC0003DMG400014809, PGSC0003DMG400045225, PGSC0003DMG400016880, PGSC0003DMG400044126, PGSC0003DMG400023513, PGSC0003DMG400030733, PGSC0003DMG400037576, PGSC0003DMG400008488, PGSC0003DMG400011703, PGSC0003DMG400033639, PGSC0003DMG401008890, PGSC0003DMG400035826,
PGSC0003DMG400023689, PGSC0003DMG400000728, PGSC0003DMG400011114, PGSC0003DMG400043047, PGSC0003DMG400026552, PGSC0003DMG400015255, PGSC0003DMG400004895, PGSC0003DMG400026183, PGSC0003DMG400013838, PGSC0003DMG401028313, PGSC0003DMG400037451, PGSC0003DMG400016305, PGSC0003DMG400015842, PGSC0003DMG400004617, PGSC0003DMG400043283, PGSC0003DMG400027542, PHA2, PGSC0003DMG400008142, PGSC0003DMG400030405, PGSC0003DMG400046977, PGSC0003DMG400025569, PGSC0003DMG400045996, PGSC0003DMG400038477, PGSC0003DMG400029407, PGSC0003DMG400037536,
PGSC0003DMG400035120, PGSC0003DMG400027876, PGSC0003DMG400040974, PGSC0003DMG400037490, PGSC0003DMG400039137, PGSC0003DMG400032145, PGSC0003DMG400002710, PGSC0003DMG400040341, PGSC0003DMG400007230, PGSC0003DMG400006042, PGSC0003DMG400035504, PGSC0003DMG400028735, PGSC0003DMG401017754, PGSC0003DMG400035435, PGSC0003DMG400042538, PGSC0003DMG400041015, PGSC0003DMG400021279, PGSC0003DMG400047048, PGSC0003DMG400016410, PGSC0003DMG400004247, PGSC0003DMG400018397, PGSC0003DMG400017909, PGSC0003DMG400006094, PGSC0003DMG400000036, PGSC0003DMG400004699,
PGSC0003DMG400002483, PGSC0003DMG400007074, PGSC0003DMG400035581, PGSC0003DMG400038559, PGSC0003DMG400046951, PGSC0003DMG400011166, PGSC0003DMG400023144, PGSC0003DMG400004662, PGSC0003DMG400014835, PGSC0003DMG400006487, PGSC0003DMG400015422, PGSC0003DMG400039187, PGSC0003DMG402027133, PGSC0003DMG400016525, PGSC0003DMG400023599, PGSC0003DMG400022173, PGSC0003DMG400027588, PGSC0003DMG400002447, PGSC0003DMG400001802, PGSC0003DMG400016004, PGSC0003DMG400040331, PGSC0003DMG400030429, PGSC0003DMG400007145, PGSC0003DMG400000960, PGSC0003DMG400023935,
PGSC0003DMG400022254, PGSC0003DMG400025787, PGSC0003DMG400044359, PGSC0003DMG400018517, PGSC0003DMG400042818, PGSC0003DMG400001297, PGSC0003DMG400030893, PGSC0003DMG400000409, PGSC0003DMG401018962, PGSC0003DMG400008166, PGSC0003DMG400006241, PGSC0003DMG400004243, PGSC0003DMG400038656, PGSC0003DMG400045029, PGSC0003DMG400024811, PGSC0003DMG400039369, PGSC0003DMG400046818, PGSC0003DMG400041127, PGSC0003DMG400016467, PGSC0003DMG402010883, PGSC0003DMG400024922, PGSC0003DMG400038931, PGSC0003DMG400003006, PGSC0003DMG400015236, PGSC0003DMG400038160,
PGSC0003DMG400018919, PGSC0003DMG400026238, PGSC0003DMG400037062, PGSC0003DMG400046455, PGSC0003DMG402028118, PGSC0003DMG400047185, PGSC0003DMG400034588, PGSC0003DMG400020868, PGSC0003DMG400007282, PGSC0003DMG400021990, PGSC0003DMG400016538, PGSC0003DMG400022655, PGSC0003DMG400046712, PGSC0003DMG400036650, PGSC0003DMG400042303, PGSC0003DMG400024220, PGSC0003DMG400002633, PGSC0003DMG400035690, PGSC0003DMG400039076, PGSC0003DMG400008689, PGSC0003DMG400003334, PGSC0003DMG400039922, PGSC0003DMG400034436, PGSC0003DMG400046785, PGSC0003DMG401027015,
PGSC0003DMG400021255, PGSC0003DMG400039098, PGSC0003DMG400021363, PGSC0003DMG400002015, PGSC0003DMG400001445, PGSC0003DMG400013900, PGSC0003DMG400027535, PGSC0003DMG400028630, PGSC0003DMG400025384, TS, PGSC0003DMG400046448, PGSC0003DMG400032276, PGSC0003DMG400041070, PGSC0003DMG400047284, PGSC0003DMG400038767, PGSC0003DMG402029312, PGSC0003DMG400026717, PGSC0003DMG400015724, PGSC0003DMG400024450, PGSC0003DMG400044848, PGSC0003DMG400015990, PGSC0003DMG400022471, PGSC0003DMG400007426, PGSC0003DMG400003982
